ABC transporters - Pyrococcus furiosus DSM 3638
KEGG pathway pfu02010
Organism: Pyrococcus furiosus DSM 3638 (Prokaryotes > Archaea > Methanobacteriota > Pyrococcus)
Genes are placed on KEGG's reference pathway by orthology. The organism may not use every step.
Class: Environmental Information Processing > Membrane transport

The ATP-binding cassette (ABC) transporters form one of the largest known protein families, and are widespread in bacteria, archaea, and eukaryotes. They couple ATP hydrolysis to active transport of a wide variety of substrates such as ions, sugars, lipids, sterols, peptides, proteins, and drugs. The structure of a prokaryotic ABC transporter usually consists of three components; typically two integral membrane proteins each having six transmembrane segments, two peripheral proteins that bind and hydrolyze ATP, and a periplasmic (or lipoprotein) substrate-binding protein. Many of the genes for the three components form operons as in fact observed in many bacterial and archaeal genomes. On the other hand, in a typical eukaryotic ABC transporter, the membrane spanning protein and the ATP-binding protein are fused, forming a multi-domain protein with the membrane-spanning domain (MSD) and the nucleotide-binding domain (NBD).

## Interactions and regulation (reference wiring, genes placed by orthology)
- Key: -> activation, -| inhibition, => induced expression, =| repressed expression, --- binding, -+- dissociation, ..> indirect effect, -/- lost interaction, ... state change.
- Orthophosphate is linked to the complex of PF1008 [pstB] + PF1007 [pstA] + PF1006 [pstC] + PF1003 [pstS] (relation type not given)
- Molybdate/Tungstate is linked to the complex of PF0082 [wtpC] + PF0081 [wtpB] + PF0080 [wtpA] (relation type not given)
- Thiamine is linked to the complex of PF1519 [thiQ]/PF1750 [thiQ] + PF1520 [thiP]/PF1748 [thiP]/PF1749 [thiP] + PF1518 [thiB]/PF1751 [thiB] (relation type not given)
- Ciprofloxacin/Norfloxacin/Moxifloxacin is linked to the complex of PF0577 [fluoroquinolone transport system ATP-binding protein] + PF0578 [fluoroquinolone transport system permease protein] + PF0579 [fluoroquinolone transport system permease protein] (relation type not given)
- Maltose/Maltodextrin is linked to PF1744 [msmX]/PF1933 [msmX]/PF1970 [msmX] (relation type not given)
- Galactose oligosaccharide/Cyclomaltodextrin/Maltodextrin is linked to the complex of PF1744 [msmX]/PF1933 [msmX]/PF1970 [msmX] + PF1936 [ganQ] + PF1937 [ganP] + PF1938 [cycB] (relation type not given)
- Melibiose/Raffinose/Isomaltotriose is linked to PF1744 [msmX]/PF1933 [msmX]/PF1970 [msmX] (relation type not given)
- Mannitol/D-Sorbitol is linked to PF1744 [msmX]/PF1933 [msmX]/PF1970 [msmX] (relation type not given)
- Sucrose/Maltose/alpha,alpha-Trehalose is linked to PF1744 [msmX]/PF1933 [msmX]/PF1970 [msmX] (relation type not given)
- alpha,alpha-Trehalose/Maltose is linked to the complex of PF1741 [thuG] + PF1740 [thuF] + PF1739 [thuE] (relation type not given)
- Cellobiose is linked to PF1744 [msmX]/PF1933 [msmX]/PF1970 [msmX] (relation type not given)
- alpha-1,5-L-Arabinobiose/alpha-1,5-L-Arabinotriose/alpha-1,5-L-Arabinotetraose is linked to PF1744 [msmX]/PF1933 [msmX]/PF1970 [msmX] (relation type not given)
- Chitobiose is linked to PF1744 [msmX]/PF1933 [msmX]/PF1970 [msmX] (relation type not given)
- D-Glucose/D-Mannose is linked to PF1744 [msmX]/PF1933 [msmX]/PF1970 [msmX] (relation type not given)
- Adenosine/Inosine/Uridine is linked to the complex of PF1695 [bmpA] + PF1698 [nupC] + PF1696 [nupA] + PF1697 [nupB] (relation type not given)
- Cobalt ion is linked to the complex of PF0529 [cbiQ] + PF0531 [cbiM] + PF0528 [cbiO] + PF0530 [cbiN] (relation type not given)
- Nickel is linked to the complex of PF0529 [cbiQ] + PF0531 [cbiM] + PF0528 [cbiO] (relation type not given)
- Biotin is linked to PF1677 [bioY] (relation type not given)
- Biotin is linked to the complex of PF0067 [ecfT] + PF1857 [ecfA1] + PF1677 [bioY] + PF0068 [ecfA2] (relation type not given)
- Inositol 1-phosphate is linked to the complex of PF0116 [inoK] + PF0117 [inoG] + PF0118 [inoF] + PF0119 [inoE] (relation type not given)

## Genes
- PF0080: hypothetical protein [K15495]
- PF0081: sulfate/thiosulfate transport protein homolog cyst [K15496]
- PF0082: membrane protein [K15497; EC 7.3.2.5, 7.3.2.6]
- PF1518: thiamin-binding periplasmic protein precursor [K02064]
- PF1751: putative solute binding lipoprotein [K02064]
- PF1520: ABC transporter integral membrane protein [K02063]
- PF1748: putative sulfate transport system permease protein, ABC transporter [K02063]
- PF1749: putative sulfate transport integral membrane protein [K02063]
- PF1519: sugar-binding transport ATP-binding protein [K02062; EC 7.6.2.15]
- PF1750: putative sugar-binding transport ATP-binding protein [K02062; EC 7.6.2.15]
- PF1744: trehalose/maltose transport ATP-hydrolyzing [K10112; EC 7.5.2.-]
- PF1933: putative sugar transport ATP-hydrolyzing [K10112; EC 7.5.2.-]
- PF1970: putative multiple sugar-binding transport ATP-binding protein [K10112; EC 7.5.2.-]
- PF1938: putative sugar binding protein (malE-like) [K15770]
- PF1937: putative sugar transport inner membrane protein (malf-like) [K15771]
- PF1936: putative sugar transport inner membrane protein (malg-like) [K15772]
- PF1739: trehalose/maltose binding protein [K10236]
- PF1740: trehalose/maltose transport inner membrane protein [K10237]
- PF1741: trehalose/maltose transport inner membrane protein [K10238]
- PF1695: hypothetical lipoprotein [K07335]
- PF1697: putative ribose/galactose ABC transporter [K23535]
- PF1698: putative ribose ABC transporter [K23536]
- PF1696: putative ABC sugar transporter [K23537]
- PF0119: putative perplasmic sugar binding protein [K17237]
- PF0118: putative ABC transporter permease protein [K17238]
- PF0117: putative sugar transport protein [K17239]
- PF0116: putative multiple sugar transport protein [K17240]
- PF1003: phosphate-binding periplasmic protein precursor (pbp) [K02040]
- PF1006: putative phosphate transport system permease protein C [K02037]
- PF1007: phosphate transport system permease psta [K02038]
- PF1008: putative ABC transport protein [K02036; EC 7.3.2.1]
- PF0530: hypothetical protein [K02009]
- PF0531: cobalamin biosynthesis protein m [K02007]
- PF0529: hypothetical protein [K02008]
- PF0528: cobalt transport ATP-binding protein [K02006]
- PF1677: hypothetical protein [K03523]
- PF0067: cobalt transport ABC transporter, integral membrane component [K16785]
- PF1857: cobalt transport ATP-binding protein cbio [K16786; EC 7.-.-.-]
- PF0068: cobalt transport ATP-binding protein [K16787; EC 7.-.-.-]
- PF0579: hypothetical protein [K16905]
- PF0578: hypothetical protein [K16906]
- PF0577: ATP-binding transport protein [K16907; EC 7.6.2.-]
